1,4-dihydroxy-2-naphthoate biosynthesis in Crocosphaera chwakensis CCY0110

Class: Quinol/quinone metabolism. Proteins placed by automatic annotation (unreviewed entries).

Sub-pathway: 1,4-dihydroxy-2-naphthoate from chorismate
Step 2 of 7: 2-succinyl-5-enolpyruvyl-6-hydroxy-3-cyclohexene-1-carboxylic-acid synthase (EC 2.2.1.9). Genes: menD (CY0110_25838, A3IP52)
  isochorismate + 2-oxoglutarate + H(+) = 5-enolpyruvoyl-6-hydroxy-2-succinyl-cyclohex-3-ene-1-carboxylate + CO2 [RHEA:25593]
Step 6 of 7: 1,4-dihydroxy-2-naphthoyl-CoA synthase (EC 4.1.3.36). Genes: menB (CY0110_21752, A3IKP6)
  2-succinylbenzoyl-CoA + H(+) = 1,4-dihydroxy-2-naphthoyl-CoA + H2O [RHEA:26562]
Step 7 of 7: 1,4-dihydroxy-2-naphthoyl-CoA hydrolase (EC 3.1.2.28). Genes: CY0110_11112 (A3IV05)
  1,4-dihydroxy-2-naphthoyl-CoA + H2O = 1,4-dihydroxy-2-naphthoate + CoA + H(+) [RHEA:26309]

Not placed at a step:
Other members. Genes: CY0110_11957 (A3IXI5)
